Pathway: Pantothenate and CoA biosynthesis - Nocardiopsis alba
KEGG pathway nal00770
Organism: Nocardiopsis alba (Prokaryotes > Bacteria > Actinomycetota > Nocardiopsis)
Genes are placed on KEGG's reference pathway by orthology. The organism may not use every step.
Only part of this genome's gene assignments is listed here.
Class: Metabolism > Metabolism of cofactors and vitamins

## Pantothenate biosynthesis, valine/L-aspartate => pantothenate (module M00119, complete in this genome)
1) L-Valine <=> 3-Methyl-2-oxobutanoic acid. L-Valine + 2-Oxoglutarate <=> 3-Methyl-2-oxobutanoic acid + L-Glutamate (R01214, EC 2.6.1.42). Catalysed by branched-chain amino acid aminotransferase: B005_0231, ilvE (B005_3009).
2) 3-Methyl-2-oxobutanoic acid => 2-Dehydropantoate. 5,10-Methylenetetrahydrofolate + 3-Methyl-2-oxobutanoic acid + H2O <=> Tetrahydrofolate + 2-Dehydropantoate (R01226, EC 2.1.2.11). Catalysed by 3-methyl-2-oxobutanoate hydroxymethyltransferase: panB (B005_0163).
3) 2-Dehydropantoate <=> (R)-Pantoate. (R)-Pantoate + NADP+ <=> 2-Dehydropantoate + NADPH + H+ (R02472, EC 1.1.1.169). Catalysed by 2-dehydropantoate 2-reductase: B005_4221.
4) New starting compound: L-Aspartate => beta-Alanine. L-Aspartate <=> beta-Alanine + CO2 (R00489, EC 4.1.1.11). Catalysed by aspartate 1-decarboxylase: panD (B005_4114).
5) (R)-Pantoate + beta-Alanine => Pantothenate. ATP + (R)-Pantoate + beta-Alanine <=> AMP + Diphosphate + Pantothenate (R02473, EC 6.3.2.1). Catalysed by pantoate--beta-alanine ligase: panC (B005_2568).

## Coenzyme A biosynthesis, pantothenate => CoA (module M00120, complete in this genome)
1) Pantothenate => D-4'-Phosphopantothenate. ATP + Pantothenate <=> ADP + D-4'-Phosphopantothenate (R03018, EC 2.7.1.33). Catalysed by type I pantothenate kinase: coaA (B005_1299); type III pantothenate kinase: coaX (B005_2570).
2) D-4'-Phosphopantothenate => (R)-4'-Phosphopantothenoyl-L-cysteine. CTP + D-4'-Phosphopantothenate + L-Cysteine <=> CMP + Diphosphate + (R)-4'-Phosphopantothenoyl-L-cysteine (R04231, EC 6.3.2.5). Catalysed by phosphopantothenoylcysteine decarboxylase / phosphopantothenate---cysteine ligase: coaBC (B005_0053).
3) (R)-4'-Phosphopantothenoyl-L-cysteine => Pantetheine 4'-phosphate. (R)-4'-Phosphopantothenoyl-L-cysteine <=> Pantetheine 4'-phosphate + CO2 (R03269, EC 4.1.1.36). Catalysed by phosphopantothenoylcysteine decarboxylase / phosphopantothenate---cysteine ligase: coaBC.
4) Pantetheine 4'-phosphate <=> Dephospho-CoA. ATP + Pantetheine 4'-phosphate <=> Diphosphate + Dephospho-CoA (R03035, EC 2.7.7.3). Catalysed by pantetheine-phosphate adenylyltransferase: coaD (B005_3051).
5) Dephospho-CoA => CoA. ATP + Dephospho-CoA <=> ADP + CoA (R00130, EC 2.7.1.24). Catalysed by dephospho-CoA kinase: coaE (B005_3890).

## Further reactions
* 3-Aminopropanal => beta-Alanine. 3-Aminopropanal + NAD+ + H2O <=> beta-Alanine + NADH + H+ (R00904, EC 1.2.1.3). Catalysed by aldehyde dehydrogenase (NAD+): B005_0205, B005_0518, B005_4874.
* CoA + Apo-[acyl-carrier protein] => Acyl-carrier protein + Adenosine 3',5'-bisphosphate. CoA + Apo-[acyl-carrier protein] <=> Adenosine 3',5'-bisphosphate + Acyl-carrier protein (R01625, EC 2.7.8.-). Catalysed by 4'-phosphopantetheinyl transferase: B005_5331.
* Pyruvate => (S)-2-Acetolactate. (S)-2-Acetolactate + CO2 <=> 2 Pyruvate (R00226, EC 2.2.1.6). Catalysed by acetolactate synthase I/II/III large subunit: ilvB (B005_2998), B005_3816; acetolactate synthase I/III small subunit: ilvN (B005_2999).
* (S)-2-Acetolactate => (R)-2,3-Dihydroxy-3-methylbutanoate. (R)-2,3-Dihydroxy-3-methylbutanoate + NADP+ <=> (S)-2-Acetolactate + NADPH + H+ (R04439, EC 1.1.1.86). Catalysed by ketol-acid reductoisomerase: ilvC (B005_3000).
* (R)-2,3-Dihydroxy-3-methylbutanoate => 3-Methyl-2-oxobutanoic acid. (R)-2,3-Dihydroxy-3-methylbutanoate <=> 3-Methyl-2-oxobutanoic acid + H2O (R04441, EC 4.2.1.9). Catalysed by dihydroxy-acid dehydratase: ilvD (B005_0526).
* 5,6-Dihydrouracil => 3-Ureidopropionate. 5,6-Dihydrouracil + H2O <=> 3-Ureidopropionate (R02269, EC 3.5.2.2). Catalysed by dihydropyrimidinase: hydA (B005_2766).
* 3-Ureidopropionate => beta-Alanine. 3-Ureidopropionate + H2O <=> beta-Alanine + CO2 + Ammonia (R00905, EC 3.5.1.6). Catalysed by beta-ureidopropionase: B005_2767; beta-ureidopropionase / N-carbamoyl-L-amino-acid hydrolase: B005_5563.
* Pantetheine => Pantetheine 4'-phosphate. ATP + Pantetheine <=> ADP + Pantetheine 4'-phosphate (R02971, EC 2.7.1.33). Catalysed by type I pantothenate kinase: coaA; type III pantothenate kinase: coaX.
* N-((R)-Pantothenoyl)-L-cysteine => (R)-4'-Phosphopantothenoyl-L-cysteine. ATP + N-((R)-Pantothenoyl)-L-cysteine <=> ADP + (R)-4'-Phosphopantothenoyl-L-cysteine (R04391, EC 2.7.1.33). Catalysed by type I pantothenate kinase: coaA; type III pantothenate kinase: coaX.

## Modules complete in this genome
* Valine/isoleucine biosynthesis, pyruvate => valine / 2-oxobutanoate => isoleucine (M00019)
* Pantothenate biosynthesis, valine/L-aspartate => pantothenate (M00119)
* Coenzyme A biosynthesis, pantothenate => CoA (M00120)
